CTP biosynthesis via de novo pathway in Mixta gaviniae

Class: Pyrimidine metabolism. Proteins placed by automatic annotation (unreviewed entries).

Sub-pathway: UDP from UMP (UMPK route)
Step 1 of 1: UMP kinase (EC 2.7.4.22). Genes: pyrH (C2E15_04750, A0A1X1E3A7)
  UMP + ATP = UDP + ADP [RHEA:24400]

Sub-pathway: CTP from UDP
Step 2 of 2: CTP synthase (glutamine hydrolyzing) (EC 6.3.4.2). Genes: pyrG (C2E15_16835, A0A1X1E194)
  UTP + L-glutamine + ATP + H2O = CTP + L-glutamate + ADP + phosphate + 2 H(+) [RHEA:26426]
  UTP + NH4(+) + ATP = CTP + ADP + phosphate + 2 H(+) [RHEA:16597]
  L-glutamine + H2O = L-glutamate + NH4(+) [RHEA:15889]
